Path2Models BMID000000140318: Isoquinoline alkaloid biosynthesis
Organism: Brachyspira intermedia (strain ATCC 51140 / PWS/A)
2 reactions and 4 genes.
The model assigns no subsystems; reactions are grouped by the KEGG pathway of their KEGG reaction, so a group may be only a fragment of its pathway. Arrows are two-way because the pipeline did not curate directions.

- 2-oxoglutarate + L-tyrosine zwitterion <=> 3-(4-hydroxyphenyl)pyruvate + L-glutamate in the intracellular. L-tyrosine:2-oxoglutarate aminotransferase (EC 2.6.1.1, 2.6.1.5, 2.6.1.57, 2.6.1.9), encoded by BINT_RS04525 [Bint_0909] or BINT_RS04530 [Bint_0910] or BINT_RS12965 [Bint_2630] or hisC [Bint_2891].
- H(+) + H2O + dioxygen + L-tyrosine zwitterion <=> H(+) + NH4(+) + 3-(4-hydroxyphenyl)pyruvate + hydrogen peroxide in the intracellular. L-Tyrosine:oxygen oxidoreductase (deaminating) (EC 1.4.3.2), encoded by BINT_RS04525 [Bint_0909] or BINT_RS04530 [Bint_0910] or BINT_RS12965 [Bint_2630] or hisC [Bint_2891].